Regulon: Lus10040684.g targets
Species: Linum usitatissimum
Database: PlantRegMap
Method: promoter motif matches that lie in conserved elements or pass the FunTFBS conservation filter

Targets with a functional binding site (FunTFBS) (10):
Lus10004862.g, Lus10031032.g, Lus10001715.g, Lus10024015.g, Lus10035333.g, Lus10005037.g, Lus10004808.g, Lus10043255.g, Lus10026857.g, Lus10027807.g
